# O-Antigen repeat unit biosynthesis - Gloeothece citriformis
KEGG pathway cyc00542
Organism: Gloeothece citriformis (Prokaryotes > Bacteria > Cyanobacteriota > Gloeothece)
Genes are placed on KEGG's reference pathway by orthology. The organism may not use every step.
Class: Metabolism > Glycan biosynthesis and metabolism

Genes
* PCC7424_3472: glycosyl transferase family 4 [K02851; EC 2.7.8.33, 2.7.8.35]
